One subsystem of AGORA2 Geimonas aurantiaca T 27, a genome-scale metabolic model of Geimonas aurantiaca T 27, version 2.01: 18 reactions and 19 genes.
Reactions are grouped by the subsystem they have in other AGORA2 strains.

1. Adenosylhomocysteinase, EC 3.3.1.1
   S-Adenosyl-L-homocysteine + H2O <-> Adenosine + L-homocysteine  (cytoplasm)
   Genes: GAU_RS19640

2. O-Acetyl-L-homoserine acetate-lyase, EC 2.5.1.49
   O-Acetyl-L-homoserine + Reduced thioredoxin + thiosulfate(2-) <-> Acetate + H+ + L-homocysteine + Sulfite + Oxidized thioredoxin  (cytoplasm)
   Genes: GAU_RS11130 or GAU_RS13170 or GAU_RS02545 or GAU_RS11440 or GAU_RS12465

3. cysteine synthase (Thiosulfate), EC 2.5.1.47
   O-Acetyl-L-serine + Reduced thioredoxin + thiosulfate(2-) <-> Acetate + L-cysteine + H+ + Sulfite + Oxidized thioredoxin  (cytoplasm)
   Genes: GAU_RS01465 or GAU_RS19920

4. Cysteine Desulfhydrase, EC 4.4.1.1
   L-cysteine + H2O -> Hydrogen sulfide + Ammonium + Pyruvate  (cytoplasm)
   Genes: GAU_RS01200 or GAU_RS12515

5. O-acetylhomoserine (thiol)-lyase, EC 2.5.1.49
   O-Acetyl-L-homoserine + Hydrogen sulfide -> Acetate + H+ + L-homocysteine  (cytoplasm)
   Genes: GAU_RS12465 or GAU_RS13170 or GAU_RS11130 or GAU_RS11440 or GAU_RS02545

6. Cystathionine Beta-Synthase (sulfide-forming)
   L-cysteine + L-homocysteine -> L-cystathionine + Hydrogen sulfide  (cytoplasm)

7. Cystathionine G-Lyase, EC 4.4.1.1
   L-cystathionine + H2O -> 2-Oxobutanoate + L-cysteine + Ammonium  (cytoplasm)
   Genes: GAU_RS12515 or GAU_RS01200

8. O-Acetyl-L-homoserine succinate-lyase (adding cysteine), EC 2.5.1.48
   O-Acetyl-L-homoserine + L-cysteine -> Acetate + L-cystathionine + H+  (cytoplasm)
   Genes: GAU_RS16185

9. O-succinylhomoserine lyase reversible, EC 4.2.99.9
   L-cysteine + O-Succinyl-L-homoserine <-> L-cystathionine + H+ + Succinate  (cytoplasm)
   Genes: GAU_RS16185

10. cysteine synthase, EC 2.5.1.47
   O-Acetyl-L-serine + Hydrogen sulfide -> Acetate + L-cysteine + H+  (cytoplasm)
   Genes: GAU_RS01465 or GAU_RS19920 or GAU_RS19330

11. O-succinylhomoserine lyase (H2S), irreversible, EC 4.2.99.9
   Hydrogen sulfide + O-Succinyl-L-homoserine -> H+ + L-homocysteine + Succinate  (cytoplasm)
   Genes: GAU_RS02545 or GAU_RS11440 or GAU_RS11130 or GAU_RS13170 or GAU_RS12465

12. 5-MethyltetrahydrofolateL-homocysteine S-methyltransferase, EC 2.1.1.13
   5-Methyltetrahydrofolate + L-homocysteine <-> H+ + L-methionine + 5,6,7,8-Tetrahydrofolate  (cytoplasm)
   Genes: GAU_RS02850

13. Methionine Adenosyltransferase, EC 2.5.1.6
   ATP + H2O + L-methionine -> S-Adenosyl-L-methionine + phosphate + Diphosphate  (cytoplasm)
   Genes: GAU_RS07585

14. L-methionine-S-oxide reductase, reversible, EC 1.8.4.13, 1.8.4.14
   L-Methionine Sulfoxide + Reduced thioredoxin <-> H2O + L-methionine + Oxidized thioredoxin  (cytoplasm)
   Genes: GAU_RS19475

15. homoserine O-trans-acetylase, EC 2.3.1.31
   Acetyl-CoA + L-homoserine <-> O-Acetyl-L-homoserine + CoA  (cytoplasm)
   Genes: GAU_RS13610

16. Serine acetyltransferase (EC 2.3.1.30)
   Acetyl-CoA + L-serine -> O-Acetyl-L-serine + CoA  (cytoplasm)
   Genes: GAU_RS01460

17. O-succinylhomoserine lyase (elimination)
   H2O + O-Succinyl-L-homoserine -> 2-Oxobutanoate + H+ + Ammonium + Succinate  (cytoplasm)
   Genes: GAU_RS16185

18. L-Serine Ammonia-Lyase Ec:4.3.1.17
   L-serine -> Ammonium + Pyruvate  (cytoplasm)
   Genes: GAU_RS04225 and GAU_RS04230

Genes: GAU_RS19640, GAU_RS12465, GAU_RS13170, GAU_RS11130, GAU_RS11440, GAU_RS02545, GAU_RS01200, GAU_RS12515, GAU_RS01465, GAU_RS19920, GAU_RS19330, GAU_RS13610, GAU_RS07585, GAU_RS16185, GAU_RS19475, GAU_RS02850, GAU_RS01460, GAU_RS04225, GAU_RS04230

Subsystem: Methionine and cysteine metabolism